Upstream protein: GRK4
Organism: Homo sapiens
Modification: phosphorylation
Evidence: text mining, prediction, high-throughput screens or automatic expansion of pathway diagrams; not curated as such by hand; the effect may be indirect
Protein name: G protein-coupled receptor kinase 4

Proteins and sites reported downstream:
- RHO: Ser334 [Reactome]; Ser338 [Reactome]; Ser343 [Reactome]